EMBL GEMs Fenollaria massiliensis 9401234: Glycerophospholipid metabolism
Organism: Fenollaria massiliensis 9401234
80 reactions and 7 genes.
The model file names no subsystems; reactions are grouped by the subsystem or pathway that their identifiers have in BiGG, VMH, KEGG or MetaCyc, so a group may be only a fragment of its pathway.

- Dodecanoyl-ACP (n-C12:0ACP) + H+ + Phosphate => Acyl carrier protein + Dodecanoly-phosphate (n-C12:0) in the cytosol. Acyl-(acyl carrier protein):phosphate acyltransferase (C12:0), encoded by WP_019214688.1.
- Dodecanoly-phosphate (n-C12:0) + H2O => Dodecanoate (n-C12:0) + 2 H+ + Phosphate in the cytosol. Acylphosphatase (C12:0), no gene assigned.
- 2-Acyl-sn-glycero-3-phosphoethanolamine (n-C12:0) + ATP + Dodecanoate (n-C12:0) => AMP + Phosphatidylethanolamine (didodecanoyl, n-C12:0) + Diphosphate in the cytosol. 2-acyl-glycerophospho-ethanolamine acyltransferase (n-C12:0), no gene assigned.
- 2-Acyl-sn-glycero-3-phosphoglycerol (n-C12:0) + ATP + Dodecanoate (n-C12:0) => AMP + Phosphatidylglycerol (didodecanoyl, n-C12:0) + Diphosphate in the cytosol. 2-acyl-glycerophospho-glycerol acyltransferase (n-C12:0), no gene assigned.
- H+ + Myristoyl-ACP (n-C14:0ACP) + Phosphate => Acyl carrier protein + Tetradecanoyl-phosphate (n-C14:0) in the cytosol. Acyl-(acyl carrier protein):phosphate acyltransferase (C14:0), encoded by WP_019214688.1.
- H2O + Tetradecanoyl-phosphate (n-C14:0) => 2 H+ + Phosphate + Tetradecanoate (n-C14:0) in the cytosol. Acylphosphatase (C14:0), no gene assigned.
- 2-Acyl-sn-glycero-3-phosphoethanolamine (n-C14:0) + ATP + Tetradecanoate (n-C14:0) => AMP + Phosphatidylethanolamine (ditetradecanoyl, n-C14:0) + Diphosphate in the cytosol. 2-acyl-glycerophospho-ethanolamine acyltransferase (n-C14:0), no gene assigned.
- 2-Acyl-sn-glycero-3-phosphoglycerol (n-C14:0) + ATP + Tetradecanoate (n-C14:0) => AMP + Phosphatidylglycerol (ditetradecanoyl, n-C14:0) + Diphosphate in the cytosol. 2-acyl-glycerophospho-glycerol acyltransferase (n-C14:0), no gene assigned.
- H+ + Phosphate + Cis-tetradec-7-enoyl-[acyl-carrier protein] (n-C14:1) => Acyl carrier protein + Tetradecanoyl-phosphate (n-C14:1) in the cytosol. Acyl-(acyl carrier protein):phosphate acyltransferase (C14:1), encoded by WP_019214688.1.
- H2O + Tetradecanoyl-phosphate (n-C14:1) => 2 H+ + Phosphate + Tetradecenoate (n-C14:1) in the cytosol. Acylphosphatase (C14:1), no gene assigned.
- 2-Acyl-sn-glycero-3-phosphoglycerol (n-C14:1) + ATP + Tetradecenoate (n-C14:1) => AMP + Phosphatidylglycerol (ditetradec-7-enoyl, n-C14:1) + Diphosphate in the cytosol. 2-acyl-glycerophospho-glycerol acyltransferase (n-C14:1), no gene assigned.
- H+ + Palmitoyl-ACP (n-C16:0ACP) + Phosphate => Acyl carrier protein + Hexadecanoyl-phosphate (n-C16:0) in the cytosol. Acyl-(acyl carrier protein):phosphate acyltransferase (C16:0), encoded by WP_019214688.1.
- H2O + Hexadecanoyl-phosphate (n-C16:0) => 2 H+ + Hexadecanoate (n-C16:0) + Phosphate in the cytosol. Acylphosphatase (C16:0), no gene assigned.
- 2-Acyl-sn-glycero-3-phosphoglycerol (n-C16:0) + ATP + Hexadecanoate (n-C16:0) => AMP + Phosphatidylglycerol (dihexadecanoyl, n-C16:0) + Diphosphate in the cytosol. 2-acyl-glycerophospho-glycerol acyltransferase (n-C16:0), no gene assigned.
- H+ + Cis-hexadec-9-enoyl-[acyl-carrier protein] (n-C16:1) + Phosphate => Acyl carrier protein + Hexadecanoyl-phosphate (n-C16:1) in the cytosol. Acyl-(acyl carrier protein):phosphate acyltransferase (C16:1), encoded by WP_019214688.1.
- H2O + Hexadecanoyl-phosphate (n-C16:1) => 2 H+ + Hexadecenoate (n-C16:1) + Phosphate in the cytosol. Acylphosphatase (C16:1), no gene assigned.
- 2-Acyl-sn-glycero-3-phosphoethanolamine (n-C16:1) + ATP + Hexadecenoate (n-C16:1) => AMP + Phosphatidylethanolamine (dihexadec-9enoyl, n-C16:1) + Diphosphate in the cytosol. 2-acyl-glycerophospho-ethanolamine acyltransferase (n-C16:1), no gene assigned.
- H+ + Octadecanoyl-ACP (n-C18:0ACP) + Phosphate => Acyl carrier protein + Octadecanoyl-phosphate (n-C18:0) in the cytosol. Acyl-(acyl carrier protein):phosphate acyltransferase (C18:0), encoded by WP_019214688.1.
- H2O + Octadecanoyl-phosphate (n-C18:0) => 2 H+ + Octadecanoate (n-C18:0) + Phosphate in the cytosol. Acylphosphatase (C18:0), no gene assigned.
- 2-Acyl-sn-glycero-3-phosphoglycerol (n-C18:0) + ATP + Octadecanoate (n-C18:0) => AMP + Phosphatidylglycerol (dioctadecanoyl, n-C18:0) + Diphosphate in the cytosol. 2-acyl-glycerophospho-glycerol acyltransferase (n-C18:0), no gene assigned.
- H+ + Cis-octadec-11-enoyl-[acyl-carrier protein] (n-C18:1) + Phosphate => Acyl carrier protein + Octadecanoyl-phosphate (n-C18:1) in the cytosol. Acyl-(acyl carrier protein):phosphate acyltransferase (C18:1), encoded by WP_019214688.1.
- H2O + Octadecanoyl-phosphate (n-C18:1) => 2 H+ + Octadecenoate (n-C18:1) + Phosphate in the cytosol. Acylphosphatase (C18:1), no gene assigned.
- 2-Acyl-sn-glycero-3-phosphoethanolamine (n-C18:1) + ATP + Octadecenoate (n-C18:1) => AMP + Phosphatidylethanolamine (dioctadec-11-enoyl, n-C18:1) + Diphosphate in the cytosol. 2-acyl-glycerophospho-ethanolamine acyltransferase (n-C18:1), no gene assigned.
- 1,2-Diacyl-sn-glycerol (dioctadec-11-enoyl, n-C18:1) + ATP => ADP + H+ + 1,2-dioctadec-11-enoyl-sn-glycerol 3-phosphate in the cytosol. Diacylglycerol kinase (n-C18:1), no gene assigned.
- CTP + H+ + 1,2-dioctadec-11-enoyl-sn-glycerol 3-phosphate => CDP-1,2-dioctadec-11-enoylglycerol + Diphosphate in the cytosol. CDP-diacylglycerol synthetase (n-C18:1) (EC 2.7.7.41), encoded by WP_019213553.1 or WP_019213710.1.
- CDP-1,2-dioctadec-11-enoylglycerol + Glycerol 3-phosphate => CMP + H+ + Phosphatidylglycerophosphate (dioctadec-11-enoyl, n-C18:1) in the cytosol. Phosphatidylglycerol synthase (n-C18:1) (EC 2.7.8.5), encoded by WP_019213701.1.
- H2O + Phosphatidylglycerophosphate (dioctadec-11-enoyl, n-C18:1) => Phosphatidylglycerol (dioctadec-11-enoyl, n-C18:1) + Phosphate in the cytosol. Phosphatidylglycerol phosphate phosphatase (n-C18:1) (EC 3.1.3.27), no gene assigned.
- Dodecanoyl-ACP (n-C12:0ACP) + Glycerol 3-phosphate => 1-dodecanoyl-sn-glycerol 3-phosphate + Acyl carrier protein in the cytosol. Glycerol-3-phosphate acyltransferase (C12:0) (EC 2.3.1.15), encoded by WP_019214688.1.
- 1-dodecanoyl-sn-glycerol 3-phosphate + Dodecanoyl-ACP (n-C12:0ACP) => Acyl carrier protein + 1,2-didodecanoyl-sn-glycerol 3-phosphate in the cytosol. 1-tetradecanoyl-sn-glycerol 3-phosphate O-acyltransferase (n-C12:0) (EC 2.3.1.51), encoded by WP_019213571.1.
- CTP + H+ + 1,2-didodecanoyl-sn-glycerol 3-phosphate => CDP-1,2-didodecanoylglycerol + Diphosphate in the cytosol. CDP-diacylglycerol synthetase (n-C12:0) (EC 2.7.7.41), encoded by WP_019213553.1 or WP_019213710.1.
- CDP-1,2-didodecanoylglycerol + Glycerol 3-phosphate => CMP + H+ + Phosphatidylglycerophosphate (didodecanoyl, n-C12:0) in the cytosol. Phosphatidylglycerol synthase (n-C12:0) (EC 2.7.8.5), encoded by WP_019213701.1.
- Glycerol 3-phosphate + Myristoyl-ACP (n-C14:0ACP) => 1-tetradecanoyl-sn-glycerol 3-phosphate + Acyl carrier protein in the cytosol. Glycerol-3-phosphate acyltransferase (C14:0) (EC 2.3.1.15), encoded by WP_019214688.1.
- 1-tetradecanoyl-sn-glycerol 3-phosphate + Myristoyl-ACP (n-C14:0ACP) => Acyl carrier protein + 1,2-ditetradecanoyl-sn-glycerol 3-phosphate in the cytosol. 1-tetradecanoyl-sn-glycerol 3-phosphate O-acyltransferase (n-C14:0) (EC 2.3.1.51), encoded by WP_019213571.1.
- CTP + H+ + 1,2-ditetradecanoyl-sn-glycerol 3-phosphate => CDP-1,2-ditetradecanoylglycerol + Diphosphate in the cytosol. CDP-diacylglycerol synthetase (n-C14:0) (EC 2.7.7.41), encoded by WP_019213553.1 or WP_019213710.1.
- CDP-1,2-ditetradecanoylglycerol + Glycerol 3-phosphate => CMP + H+ + Phosphatidylglycerophosphate (ditetradecanoyl, n-C14:0) in the cytosol. Phosphatidylglycerol synthase (n-C14:0), encoded by WP_019213701.1.
- Glycerol 3-phosphate + Palmitoyl-ACP (n-C16:0ACP) => 1-hexadecanoyl-sn-glycerol 3-phosphate + Acyl carrier protein in the cytosol. Glycerol-3-phosphate acyltransferase (C16:0) (EC 2.3.1.15), encoded by WP_019214646.1 or WP_019214688.1.
- 1-hexadecanoyl-sn-glycerol 3-phosphate + Palmitoyl-ACP (n-C16:0ACP) => Acyl carrier protein + 1,2-dihexadecanoyl-sn-glycerol 3-phosphate in the cytosol. 1-hexadecanoyl-sn-glycerol 3-phosphate O-acyltransferase (n-C16:0) (EC 2.3.1.51), encoded by WP_019213571.1.
- CTP + H+ + 1,2-dihexadecanoyl-sn-glycerol 3-phosphate => CDP-1,2-dihexadecanoylglycerol + Diphosphate in the cytosol. CDP-diacylglycerol synthetase (n-C16:0) (EC 2.7.7.41), encoded by WP_019213553.1 or WP_019213710.1.
- CDP-1,2-dihexadecanoylglycerol + Glycerol 3-phosphate => CMP + H+ + Phosphatidylglycerophosphate (dihexadecanoyl, n-C16:0) in the cytosol. Phosphatidylglycerol synthase (n-C16:0) (EC 2.7.8.5), encoded by WP_019213701.1.
- Glycerol 3-phosphate + Cis-hexadec-9-enoyl-[acyl-carrier protein] (n-C16:1) => 1-hexadec-9-enoyl-sn-glycerol 3-phosphate + Acyl carrier protein in the cytosol. Glycerol-3-phosphate acyltransferase (C16:1) (EC 2.3.1.15), encoded by WP_019214646.1 or WP_019214688.1.
- 1-hexadec-9-enoyl-sn-glycerol 3-phosphate + Cis-hexadec-9-enoyl-[acyl-carrier protein] (n-C16:1) => Acyl carrier protein + 1,2-dihexadec-9-enoyl-sn-glycerol 3-phosphate in the cytosol. 1-hexadec-7-enoyl-sn-glycerol 3-phosphate O-acyltransferase (n-C16:1) (EC 2.3.1.51), encoded by WP_019213571.1.
- CTP + H+ + 1,2-dihexadec-9-enoyl-sn-glycerol 3-phosphate => CDP-1,2-dihexadec-9-enoylglycerol + Diphosphate in the cytosol. CDP-diacylglycerol synthetase (n-C16:1) (EC 2.7.7.41), encoded by WP_019213553.1 or WP_019213710.1.
- CDP-1,2-dihexadec-9-enoylglycerol + Glycerol 3-phosphate => CMP + H+ + Phosphatidylglycerophosphate (dihexadec-9-enoyl, n-C16:1) in the cytosol. Phosphatidylglycerol synthase (n-C16:1) (EC 2.7.8.5), encoded by WP_019213701.1.
- H2O + Phosphatidylglycerophosphate (dihexadec-9-enoyl, n-C16:1) => Phosphatidylglycerol (dihexadec-9-enoyl, n-C16:1) + Phosphate in the cytosol. Phosphatidylglycerol phosphate phosphatase (n-C16:1) (EC 3.1.3.27), no gene assigned.
- Glycerol 3-phosphate + Octadecanoyl-ACP (n-C18:0ACP) => 1-octadecanoyl-sn-glycerol 3-phosphate + Acyl carrier protein in the cytosol. Glycerol-3-phosphate acyltransferase (C18:0) (EC 2.3.1.15), encoded by WP_019214646.1 or WP_019214688.1.
- 1-octadecanoyl-sn-glycerol 3-phosphate + Octadecanoyl-ACP (n-C18:0ACP) => Acyl carrier protein + 1,2-dioctadecanoyl-sn-glycerol 3-phosphate in the cytosol. 1-octadecanoyl-sn-glycerol 3-phosphate O-acyltransferase (n-C18:0) (EC 2.3.1.51), encoded by WP_019213571.1.
- CTP + H+ + 1,2-dioctadecanoyl-sn-glycerol 3-phosphate => CDP-1,2-dioctadecanoylglycerol + Diphosphate in the cytosol. CDP-diacylglycerol synthetase (n-C18:0) (EC 2.7.7.41), encoded by WP_019213553.1 or WP_019213710.1.
- CDP-1,2-dioctadecanoylglycerol + Glycerol 3-phosphate => CMP + H+ + Phosphatidylglycerophosphate (dioctadecanoyl, n-C18:0) in the cytosol. Phosphatidylglycerol synthase (n-C18:0) (EC 2.7.8.5), encoded by WP_019213701.1.
- Glycerol 3-phosphate + Cis-octadec-11-enoyl-[acyl-carrier protein] (n-C18:1) => 1-octadec-11-enoyl-sn-glycerol 3-phosphate + Acyl carrier protein in the cytosol. Glycerol-3-phosphate acyltransferase (C18:1) (EC 2.3.1.15), encoded by WP_019214646.1 or WP_019214688.1.
- 1-octadec-11-enoyl-sn-glycerol 3-phosphate + Cis-octadec-11-enoyl-[acyl-carrier protein] (n-C18:1) => Acyl carrier protein + 1,2-dioctadec-11-enoyl-sn-glycerol 3-phosphate in the cytosol. 1-octadec-7-enoyl-sn-glycerol 3-phosphate O-acyltransferase (n-C18:1) (EC 2.3.1.51), encoded by WP_019213571.1.
- Glycerol 3-phosphate + NAD+ <=> Dihydroxyacetone phosphate + H+ + NADH in the cytosol. Glycerol-3-phosphate dehydrogenase (NAD) (EC 1.1.1.94), encoded by WP_019214647.1.
- H2O + Phosphatidylglycerophosphate (didodecanoyl, n-C12:0) => Phosphatidylglycerol (didodecanoyl, n-C12:0) + Phosphate in the periplasm. Phosphatidylglycerol phosphate phosphatase (periplasm, n-C14:0) (EC 3.1.3.27), no gene assigned.
- H2O + Phosphatidylglycerol (didodecanoyl, n-C12:0) => 2-Acyl-sn-glycero-3-phosphoglycerol (n-C12:0) + Dodecanoate (n-C12:0) + H+ in the periplasm. Phospholipase A1 (phosphatidylglycerol, n-C12:0) (periplasm), no gene assigned.
- H2O + Phosphatidylglycerol (didodecanoyl, n-C12:0) => 1-Acyl-sn-glycero-3-phosphoglycerol (n-C12:0) + Dodecanoate (n-C12:0) + H+ in the periplasm. Phospholipase A2 (phosphatidylglycerol, n-C12:0) (periplasm), no gene assigned.
- 1-Acyl-sn-glycero-3-phosphoglycerol (n-C12:0) + H2O => Dodecanoate (n-C12:0) + Glycerophosphoglycerol + H+ in the periplasm. Lysophospholipase L1 (2-acylglycerophosphoglycerol, n-C12:0) (periplasm), no gene assigned.
- H2O + Phosphatidylglycerophosphate (ditetradecanoyl, n-C14:0) => Phosphatidylglycerol (ditetradecanoyl, n-C14:0) + Phosphate in the periplasm. Phosphatidylglycerol phosphate phosphatase (periplasm, n-C14:0), no gene assigned.
- H2O + Phosphatidylglycerol (ditetradecanoyl, n-C14:0) => 2-Acyl-sn-glycero-3-phosphoglycerol (n-C14:0) + H+ + Tetradecanoate (n-C14:0) in the periplasm. Phospholipase A1 (phosphatidylglycerol, n-C14:0) (periplasm), no gene assigned.
- H2O + Phosphatidylglycerol (ditetradecanoyl, n-C14:0) => 1-Acyl-sn-glycero-3-phosphoglycerol (n-C14:0) + H+ + Tetradecanoate (n-C14:0) in the periplasm. Phospholipase A2 (phosphatidylglycerol, n-C14:0) (periplasm), no gene assigned.
- 1-Acyl-sn-glycero-3-phosphoglycerol (n-C14:0) + H2O => Glycerophosphoglycerol + H+ + Tetradecanoate (n-C14:0) in the periplasm. Lysophospholipase L1 (2-acylglycerophosphoglycerol, n-C14:0) (periplasm), no gene assigned.
- H2O + Phosphatidylglycerophosphate (dihexadecanoyl, n-C16:0) => Phosphatidylglycerol (dihexadecanoyl, n-C16:0) + Phosphate in the periplasm. Phosphatidylglycerol phosphate phosphatase (periplasm, n-C16:0) (EC 3.1.3.27), no gene assigned.
- H2O + Phosphatidylglycerol (dihexadecanoyl, n-C16:0) => 2-Acyl-sn-glycero-3-phosphoglycerol (n-C16:0) + H+ + Hexadecanoate (n-C16:0) in the periplasm. Phospholipase A1 (phosphatidylglycerol, n-C16:0) (periplasm), no gene assigned.
- H2O + Phosphatidylglycerol (dihexadecanoyl, n-C16:0) => 1-Acyl-sn-glycero-3-phosphoglycerol (n-C16:0) + H+ + Hexadecanoate (n-C16:0) in the periplasm. Phospholipase A2 (phosphatidylglycerol, n-C16:0) (periplasm), no gene assigned.
- 1-Acyl-sn-glycero-3-phosphoglycerol (n-C16:0) + H2O => Glycerophosphoglycerol + H+ + Hexadecanoate (n-C16:0) in the periplasm. Lysophospholipase L1 (2-acylglycerophosphoglycerol, n-C16:0) (periplasm), no gene assigned.
- H2O + Phosphatidylglycerophosphate (dioctadecanoyl, n-C18:0) => Phosphatidylglycerol (dioctadecanoyl, n-C18:0) + Phosphate in the periplasm. Phosphatidylglycerol phosphate phosphatase (periplasm, n-C18:0) (EC 3.1.3.27), no gene assigned.
- H2O + Phosphatidylglycerol (dioctadecanoyl, n-C18:0) => 2-Acyl-sn-glycero-3-phosphoglycerol (n-C18:0) + H+ + Octadecanoate (n-C18:0) in the periplasm. Phospholipase A1 (phosphatidylglycerol, n-C18:0) (periplasm), no gene assigned.
- H2O + Phosphatidylglycerol (dioctadecanoyl, n-C18:0) => 1-Acyl-sn-glycero-3-phosphoglycerol (n-C18:0) + H+ + Octadecanoate (n-C18:0) in the periplasm. Phospholipase A2 (phosphatidylglycerol, n-C18:0) (periplasm), no gene assigned.
- 1-Acyl-sn-glycero-3-phosphoglycerol (n-C18:0) + H2O => Glycerophosphoglycerol + H+ + Octadecanoate (n-C18:0) in the periplasm. Lysophospholipase L1 (2-acylglycerophosphoglycerol, n-C18:0) (periplasm), no gene assigned.
- H2O + Phosphatidylglycerophosphate (dioctadec-11-enoyl, n-C18:1) => Phosphatidylglycerol (dioctadec-11-enoyl, n-C18:1) + Phosphate in the periplasm. Phosphatidylglycerol phosphate phosphatase (periplasm, n-C18:1) (EC 3.1.3.27), no gene assigned.
- 2 Phosphatidylglycerol (dioctadec-11-enoyl, n-C18:1) <=> Cardiolipin (tetraoctadec-11-enoyl, n-C18:1) + Glycerol in the periplasm. Cardiolipin synthase (periplasmic, n-C18:1), no gene assigned.
- Cardiolipin (tetraoctadec-11-enoyl, n-C18:1) + H2O => H+ + 1,2-dioctadec-11-enoyl-sn-glycerol 3-phosphate + Phosphatidylglycerol (dioctadec-11-enoyl, n-C18:1) in the periplasm. Cardiolipin hydrolase (periplasm, n-C18:1), no gene assigned.
- H2O + 1,2-dioctadec-11-enoyl-sn-glycerol 3-phosphate => 1,2-Diacyl-sn-glycerol (dioctadec-11-enoyl, n-C18:1) + Phosphate in the periplasm. Phosphatidate phosphatase (periplasmic, n-C18:1), no gene assigned.
- H2O + Phosphatidylglycerol (dioctadec-11-enoyl, n-C18:1) => 1-Acyl-sn-glycero-3-phosphoglycerol (n-C18:1) + H+ + Octadecenoate (n-C18:1) in the periplasm. Phospholipase A2 (phosphatidylglycerol, n-C18:1) (periplasm), no gene assigned.
- 1-Acyl-sn-glycero-3-phosphoglycerol (n-C18:1) + H2O => Glycerophosphoglycerol + H+ + Octadecenoate (n-C18:1) in the periplasm. Lysophospholipase L1 (2-acylglycerophosphoglycerol, n-C18:1) (periplasm), no gene assigned.
- H2O + Phosphatidylethanolamine (didodecanoyl, n-C12:0) => 2-Acyl-sn-glycero-3-phosphoethanolamine (n-C12:0) + Dodecanoate (n-C12:0) + H+ in the periplasm. Phospholipase A1 (phosphatidylethanolamine, n-C12:0) (periplasm), no gene assigned.
- H2O + Phosphatidylethanolamine (ditetradecanoyl, n-C14:0) => 2-Acyl-sn-glycero-3-phosphoethanolamine (n-C14:0) + H+ + Tetradecanoate (n-C14:0) in the periplasm. Phospholipase A1 (phosphatidylethanolamine, n-C14:0) (periplasm), no gene assigned.
- H2O + Phosphatidylethanolamine (dihexadec-9enoyl, n-C16:1) => 2-Acyl-sn-glycero-3-phosphoethanolamine (n-C16:1) + H+ + Hexadecenoate (n-C16:1) in the periplasm. Phospholipase A1 (phosphatidylethanolamine, n-C16:1) (periplasm), no gene assigned.
- H2O + Phosphatidylethanolamine (dioctadec-11-enoyl, n-C18:1) => 2-Acyl-sn-glycero-3-phosphoethanolamine (n-C18:1) + H+ + Octadecenoate (n-C18:1) in the periplasm. Phospholipase A1 (phosphatidylethanolamine, n-C18:1) (periplasm), no gene assigned.
- H2O + Phosphatidylglycerol (ditetradec-7-enoyl, n-C14:1) => 2-Acyl-sn-glycero-3-phosphoglycerol (n-C14:1) + H+ + Tetradecenoate (n-C14:1) in the periplasm. Phospholipase A1 (phosphatidylglycerol, n-C14:1) (periplasm), no gene assigned.
- H2O + Phosphatidylglycerol (dihexadec-9-enoyl, n-C16:1) => 1-Acyl-sn-glycero-3-phosphoglycerol (n-C16:1) + H+ + Hexadecenoate (n-C16:1) in the periplasm. Phospholipase A2 (phosphatidylglycerol, n-C16:1) (periplasm), no gene assigned.
- 1-Acyl-sn-glycero-3-phosphoglycerol (n-C16:1) + H2O => Glycerophosphoglycerol + H+ + Hexadecenoate (n-C16:1) in the periplasm. Lysophospholipase L1 (2-acylglycerophosphoglycerol, n-C16:1) (periplasm), no gene assigned.

Genes: WP_019214688.1, WP_019213571.1, WP_019213553.1, WP_019213710.1, WP_019214646.1, WP_019214647.1, WP_019213701.1